Organism: Liparis tanakae. Proteins placed by automatic annotation (unreviewed entries).

Member: dihydropyrimidine dehydrogenase (NADP(+)) (EC 1.3.1.2). Genes: dpyd (EYF80_029401, A0A4Z2H6A6)
  5,6-dihydrothymine + NADP(+) = thymine + NADPH + H(+) [RHEA:58284]
  5,6-dihydrouracil + NADP(+) = uracil + NADPH + H(+) [RHEA:18093]

Pathway: beta-alanine biosynthesis (amino-acid biosynthesis) in Liparis tanakae.
